RNA biosynthesis > RNA polymerase III-dependent transcription > TFIIIb transcription factor complex
Coffea canephora, MapMan bin assignment (PLAZA 5.0)

Identifier: 15.4.3
Parent bin: RNA biosynthesis > RNA polymerase III-dependent transcription
Child terms with annotated genes: RNA biosynthesis > RNA polymerase III-dependent transcription > TFIIIb transcription factor complex > component BRF1 (1); RNA biosynthesis > RNA polymerase III-dependent transcription > TFIIIb transcription factor complex > component BDP1 (1)

RNA biosynthesis > RNA polymerase III-dependent transcription > TFIIIb transcription factor complex > component BRF1 (1):
Cc02_g13440

RNA biosynthesis > RNA polymerase III-dependent transcription > TFIIIb transcription factor complex > component BDP1 (1):
Cc09_g05210
